Organism: Cavia porcellus. Proteins placed by automatic annotation (unreviewed entries).

Sub-pathway: dUMP from dCTP (dUTP route)
Step 2 of 2: dUTP diphosphatase (EC 3.6.1.23). Genes: Dut (H0WA69)
  dUTP + H2O = dUMP + diphosphate + H(+) [RHEA:10248]

Pathway: dUMP biosynthesis (pyrimidine metabolism) in Cavia porcellus.
